Pathway: Quorum sensing - Segatella baroniae
KEGG pathway sbao02024
Organism: Segatella baroniae (Prokaryotes > Bacteria > Bacteroidota > Segatella)
Derived from the reference map by orthology, which does not show that the pathway is active here.
Only part of this genome's gene assignments is listed here.
Class: Cellular Processes > Cellular community - prokaryotes

Genes
- L6469_10290: glycoside hydrolase family 26 protein [K01218; EC 3.2.1.78]
- L6469_00595: anthranilate synthase component I family protein [K01657; EC 4.1.3.27]
- L6469_00600: aminodeoxychorismate/anthranilate synthase component II [K01658; EC 4.1.3.27]
- L6469_06360: chromophore lyase [K01728; EC 4.2.2.2]
- L6469_04880: AMP-binding protein [K01897; EC 6.2.1.3]
- secA (L6469_06235): preprotein translocase subunit SecA [K03070; EC 7.4.2.8]
- secE (L6469_08065): preprotein translocase subunit SecE [K03073]
- secG (L6469_05570): preprotein translocase subunit SecG [K03075]
- secY (L6469_07900): preprotein translocase subunit SecY [K03076]
- ffh (L6469_05325): signal recognition particle subunit SRP54 [K03106; EC 3.6.5.4]
- ftsY (L6469_03010): fused signal recognition particle receptor [K03110]
- yajC (L6469_05960): preprotein translocase subunit YajC [K03210]
- yidC (L6469_01000): YidC/Oxa1 family membrane protein insertase [K03217]
- ribD (L6469_09485): diaminohydroxyphosphoribosylaminopyrimidine deaminase / 5-amino-6-(5-phosphoribosylamino)uracil reductase [K11752; EC 3.5.4.26, 1.1.1.193]
- secDF (L6469_09390): SecD/SecF fusion protein [K12257]
